One subsystem of Paraburkholderia_fungorum_MAG_02__testmultiplegenomes_RAST_fbamodel_SEED_model (TheMEMOLab/SalmonMicrobialGenomeAtlas_SMGA), a genome-scale metabolic model of Paraburkholderia fungorum: 18 reactions and 32 genes.
The model file names no subsystems; reactions are grouped by the subsystem or pathway that their identifiers have in BiGG, VMH, KEGG or MetaCyc, so a group may be only a fragment of its pathway.

- Acetyl-CoA + L-Serine -> CoA + O-Acetyl-L-serine in the cytosol_0. acetyl CoA L serine O acetyltransferase (EC 2.3.1.30), encoded by Paraburkholderia_fungorum_MAG_02__testmultiplegenomes.RAST.CDS.1308 or Paraburkholderia_fungorum_MAG_02__testmultiplegenomes.RAST.CDS.1502 or Paraburkholderia_fungorum_MAG_02__testmultiplegenomes.RAST.CDS.7437.
- H2S + O-Acetyl-L-serine -> Acetate + L-Cysteine in the cytosol_0. O3 acetyl L serine hydrogen sulfide 2 amino 2 carboxyethyltransferase (EC 2.5.1.47, 2.5.1.65), encoded by Paraburkholderia_fungorum_MAG_02__testmultiplegenomes.RAST.CDS.5197.
- H2S2O3 + O-Acetyl-L-serine <-> Acetate + H+ + S-sulfocysteine in the cytosol_0. O3-Acetyl-L-serine acetate-lyase (adding hydrogen sulfide) (EC 2.5.1.47, 2.5.1.48), encoded by Paraburkholderia_fungorum_MAG_02__testmultiplegenomes.RAST.CDS.5197.
- 2-Oxoglutarate + L-Cysteine <-> L-Glutamate + Mercaptopyruvate in the cytosol_0. L-Cysteine:2-oxoglutarate aminotransferase (EC 2.6.1.1, 2.6.1.3), encoded by Paraburkholderia_fungorum_MAG_02__testmultiplegenomes.RAST.CDS.2422 or Paraburkholderia_fungorum_MAG_02__testmultiplegenomes.RAST.CDS.2584 or Paraburkholderia_fungorum_MAG_02__testmultiplegenomes.RAST.CDS.1966 or Paraburkholderia_fungorum_MAG_02__testmultiplegenomes.RAST.CDS.4048 or Paraburkholderia_fungorum_MAG_02__testmultiplegenomes.RAST.CDS.6374 or Paraburkholderia_fungorum_MAG_02__testmultiplegenomes.RAST.CDS.4775 or Paraburkholderia_fungorum_MAG_02__testmultiplegenomes.RAST.CDS.5681 or Paraburkholderia_fungorum_MAG_02__testmultiplegenomes.RAST.CDS.4104 or Paraburkholderia_fungorum_MAG_02__testmultiplegenomes.RAST.CDS.1789 or Paraburkholderia_fungorum_MAG_02__testmultiplegenomes.RAST.CDS.7164 or Paraburkholderia_fungorum_MAG_02__testmultiplegenomes.RAST.CDS.4515.
- L-Glutamate + 4-methylthio 2-oxobutyrate <-> 2-Oxoglutarate + L-Methionine in the cytosol_0. 2-keto-4-methylthiobutyrate transamination (EC 2.6.1.5, 2.6.1.57), encoded by Paraburkholderia_fungorum_MAG_02__testmultiplegenomes.RAST.CDS.1966 or Paraburkholderia_fungorum_MAG_02__testmultiplegenomes.RAST.CDS.2584.
- Homocysteine + 5-Methyltetrahydropteroyltri-L-glutamate <-> L-Methionine + Tetrahydropteroyltri-L-glutamate in the cytosol_0. 5 Methyltetrahydropteroyltri L glutamate L homocysteine S methyltransferase (EC 2.1.1.14), encoded by Paraburkholderia_fungorum_MAG_02__testmultiplegenomes.RAST.CDS.4075 or Paraburkholderia_fungorum_MAG_02__testmultiplegenomes.RAST.CDS.4072.
- H2O + ATP + L-Methionine -> Phosphate + PPi + S-Adenosyl-L-methionine + H+ in the cytosol_0. ATP L methionine S adenosyltransferase (EC 2.5.1.6), encoded by Paraburkholderia_fungorum_MAG_02__testmultiplegenomes.RAST.CDS.2877.
- H2O + L-Methionine + trdox <-> L-Methionine S-oxide + trdrd in the cytosol_0. L-methionine:oxidized-thioredoxin S-oxidoreductase (EC 1.8.4.13, 1.8.4.14), encoded by (Paraburkholderia_fungorum_MAG_02__testmultiplegenomes.RAST.CDS.5723 or Paraburkholderia_fungorum_MAG_02__testmultiplegenomes.RAST.CDS.3374) or Paraburkholderia_fungorum_MAG_02__testmultiplegenomes.RAST.CDS.2676.
- H2S2O3 + O-Acetyl-L-homoserine + trdrd -> Acetate + H+ + Sulfite + Homocysteine + trdox in the cytosol_0. O acetyl L homoserine acetate lyase L homocysteine forming, encoded by Paraburkholderia_fungorum_MAG_02__testmultiplegenomes.RAST.CDS.6758 or Paraburkholderia_fungorum_MAG_02__testmultiplegenomes.RAST.CDS.1107.
- Homocysteine + 5-Methyltetrahydrofolate <-> L-Methionine + Tetrahydrofolate in the cytosol_0. 5-Methyltetrahydrofolate:L-homocysteine S-methyltransferase (EC 2.1.1.13), encoded by Paraburkholderia_fungorum_MAG_02__testmultiplegenomes.RAST.CDS.8667 or Paraburkholderia_fungorum_MAG_02__testmultiplegenomes.RAST.CDS.8666.
- H2O + S-Adenosyl-homocysteine <-> Homocysteine + Adenosine in the cytosol_0. S-Adenosyl-L-homocysteine hydrolase (EC 3.3.1.1), encoded by Paraburkholderia_fungorum_MAG_02__testmultiplegenomes.RAST.CDS.5563.
- L-Cysteine + O-Succinyl-L-homoserine <-> Succinate + H+ + (2R)-2-azaniumyl-4-{[(2R)-2-azaniumyl-2-carboxylatoethyl]sulfanyl}butanoate in the cytosol_0. O Succinyl L homoserine succinate lyase adding cysteine (EC 2.5.1.48, 4.2.99.9), encoded by Paraburkholderia_fungorum_MAG_02__testmultiplegenomes.RAST.CDS.1107 or Paraburkholderia_fungorum_MAG_02__testmultiplegenomes.RAST.CDS.6758.
- H2S + O-Succinyl-L-homoserine -> Succinate + Homocysteine in the cytosol_0. O4 succinyl L homoserine hydrogen sulfide S 3 amino 3 carboxypropyltransferase (EC 2.5.1.-, 2.5.1.48), encoded by Paraburkholderia_fungorum_MAG_02__testmultiplegenomes.RAST.CDS.6758 or Paraburkholderia_fungorum_MAG_02__testmultiplegenomes.RAST.CDS.1107.
- H2O + S-Adenosyl-homocysteine <-> Adenine + S-Ribosylhomocysteine in the cytosol_0. S-Adenosyl-L-homocysteine homocysteinylribohydrolase (EC 3.2.2.9), encoded by Paraburkholderia_fungorum_MAG_02__testmultiplegenomes.RAST.CDS.1126.
- H2O + 5-Methylthioadenosine <-> Adenine + 5-Methylthio-D-ribose in the cytosol_0. Methylthioadenosine methylthioribohydrolase (EC 3.2.2.16, 3.2.2.9), encoded by Paraburkholderia_fungorum_MAG_02__testmultiplegenomes.RAST.CDS.1126 and Paraburkholderia_fungorum_MAG_02__testmultiplegenomes.RAST.CDS.1126.
- Acetyl-CoA + L-Homoserine -> CoA + O-Acetyl-L-homoserine in the cytosol_0. Acetyl-CoA:L-homoserine O-acetyltransferase (EC 2.3.1.31), encoded by Paraburkholderia_fungorum_MAG_02__testmultiplegenomes.RAST.CDS.2897 or Paraburkholderia_fungorum_MAG_02__testmultiplegenomes.RAST.CDS.3841.
- H2S + O-Acetyl-L-homoserine -> Acetate + Homocysteine in the cytosol_0. O acetyl L homoserine hydrogen sulfide S 3 amino 3 carboxypropyltransferase (EC 2.5.1.49, 4.2.99.10), encoded by Paraburkholderia_fungorum_MAG_02__testmultiplegenomes.RAST.CDS.1107 or Paraburkholderia_fungorum_MAG_02__testmultiplegenomes.RAST.CDS.6758.
- Putrescine + S-Adenosylmethioninamine -> H+ + 5-Methylthioadenosine + Spermidine in the cytosol_0. S-Adenosylmethioninamine:putrescine 3-aminopropyltransferase (EC 2.5.1.16), encoded by Paraburkholderia_fungorum_MAG_02__testmultiplegenomes.RAST.CDS.7811 or Paraburkholderia_fungorum_MAG_02__testmultiplegenomes.RAST.CDS.4027 or Paraburkholderia_fungorum_MAG_02__testmultiplegenomes.RAST.CDS.2730.

Subsystem: Cysteine and methionine metabolism